Pathway: Nitrotoluene degradation - Pseudovibrio sp. FO-BEG1
KEGG pathway psf00633
Organism: Pseudovibrio sp. FO-BEG1 (Prokaryotes > Bacteria > Alphaproteobacteria > Pseudovibrio)
Projected from a reference pathway through KEGG orthologs, so not all of it need apply to this organism.
Class: Metabolism > Xenobiotics biodegradation and metabolism

Reactions
* Trinitrotoluene => 4-Hydroxylamino-2,6-dinitrotoluene. Trinitrotoluene + 2 NADPH + 2 H+ <=> 4-Hydroxylamino-2,6-dinitrotoluene + 2 NADP+ + H2O (R08014, EC 1.-.-.-). Catalysed by nitroreductase / dihydropteridine reductase: PSE_1458.
* Trinitrotoluene => 4-Hydroxylamino-2,6-dinitrotoluene. Trinitrotoluene + 2 NADH + 2 H+ <=> 4-Hydroxylamino-2,6-dinitrotoluene + 2 NAD+ + H2O (R08017, EC 1.-.-.-). Catalysed by nitroreductase / dihydropteridine reductase: PSE_1458.
* Trinitrotoluene => 2-Hydroxylamino-4,6-dinitrotoluene. Trinitrotoluene + 2 NADH + 2 H+ <=> 2-Hydroxylamino-4,6-dinitrotoluene + 2 NAD+ + H2O (R08042, EC 1.-.-.-). Catalysed by nitroreductase / dihydropteridine reductase: PSE_1458.

Compounds on the reference map, across all species
4-Cresol; (S)-Methylmalonate semialdehyde; 2,4-Dinitrotoluene; 2,4-Diaminotoluene; Trinitrotoluene; 4-Hydroxylamino-2,6-dinitrotoluene; 2-Hydroxylamino-4,6-dinitrotoluene; 4-Amino-2,6-dinitrotoluene; 2-Amino-4,6-dinitrotoluene; 2,4-Diamino-6-nitrotoluene; 2,6-Diamino-4-nitrotoluene; 2-Amino-4-nitrotoluene; 2,4-Diamino-6-hydroxylaminotoluene; 2,4,6-Triaminotoluene; 2,4,6-Trihydroxytoluene; 2,4-Dihydroxylamino-6-nitrotoluene; 4-Amino-2-hydroxylamino-6-nitrotoluene; 4,4',6,6'-Tetranitro-2,2'-azoxytoluene; 2,4',6,6'-Tetranitro-2',4-azoxytoluene; 2,2',6,6'-Tetranitro-4,4'-azoxytoluene; 2-Amino-5-hydroxyl-4-hydroxylamino-6-nitrotoluene; 4-Acetamido-2-amino-6-nitrotoluene; 4-Methyl-5-nitrocatechol; 2-Hydroxy-5-methylquinone; 2,4,5-Trihydroxytoluene; cis,cis-2,4-Dihydroxy-5-methyl-6-oxo-2,4-hexadienoate; 4-Amino-2-nitrotoluene

Related pathways
* Valine, leucine and isoleucine degradation
